Galactose metabolism in Zobellella denitrificans

Class: Carbohydrate metabolism. Proteins placed by automatic annotation (unreviewed entries).

Member: UDP-glucose 4-epimerase (EC 5.1.3.2). Genes: AN401_12680 (A0A291HR54)
  UDP-alpha-D-glucose = UDP-alpha-D-galactose [RHEA:22168]
